Organism: Ciceribacter lividus. Proteins placed by automatic annotation (unreviewed entries).

Sub-pathway: sn-glycerol 3-phosphate from glycerol
Step 1 of 1: glycerol kinase (EC 2.7.1.30). Genes: glpK (DFR48_101138, A0A6I7HTA7)
  glycerol + ATP = sn-glycerol 3-phosphate + ADP + H(+) [RHEA:21644]

Pathway: glycerol degradation via glycerol kinase pathway (polyol metabolism) in Ciceribacter lividus.
